Ubiquinone and other terpenoid-quinone biosynthesis in unclassified Clostridiales 1 (metagenomic species pangenome msp_1210)
Subsystem of Gut microbiome atlas model msp_1210, a genome-scale metabolic model of unclassified Clostridiales 1 (metagenomic species pangenome msp_1210). It holds 8 reactions.
The model file names no subsystems; reactions are grouped by the subsystem or pathway that their identifiers have in BiGG, VMH, KEGG or MetaCyc, so a group may be only a fragment of its pathway.

1. L-Tyrosine:2-oxoglutarate aminotransferase (rxn00527), EC 2.6.1.1, 2.6.1.1, 2.6.1.9, 2.6.1.5, 2.6.1.57, 2.6.1.9
   2-Oxoglutarate + L-Tyrosine <=> L-Glutamate + p-hydroxyphenylpyruvate  (cytosol)

2. 4-Hydroxyphenylpyruvate:oxygen oxidoreductase (rxn01827), EC 1.13.11.27
   O2 + p-hydroxyphenylpyruvate => CO2 + Homogentisate  (cytosol)

3. O-Succinylbenzoate:CoA ligase (AMP-forming) (rxn02831), EC 6.2.1.26
   ATP + CoA + H+ + Succinylbenzoate => PPi + AMP + Succinylbenzoyl-CoA  (cytosol)

4. Octaprenyl-hydroxybenzoate decarboxylase (rxn03393), EC 4.1.1.-
   H+ + 3-Octaprenyl-4-hydroxybenzoate => CO2 + 2-Octaprenylphenol  (cytosol)

5. rxn03397, EC 2.1.1.-
   S-Adenosyl-L-methionine + 2-Octaprenyl-6-methoxy-1,4-benzoquinone => S-Adenosyl-homocysteine + H+ + 2-Octaprenyl-3-methyl-6-methoxy-1,4-benzoquinone  (cytosol)

6. rxn04674, EC 2.1.1.-
   S-Adenosyl-L-methionine + Demethylphylloquinone => S-Adenosyl-homocysteine + H+ + Vitamin K1  (cytosol)

7. s-adenosylmethione:2-demethylmenaquinol methyltransferase (rxn06831), EC 2.1.1.-
   S-Adenosyl-L-methionine + H+ + 2dmmq7 => S-Adenosyl-homocysteine + mql7  (cytosol)

8. rxn11642, EC 4.1.1.-
   CO2 + 2-Polyprenylphenol <=> H+ + 4-Hydroxy-3-polyprenylbenzoate  (cytosol)